Organism: Utricularia gibba
Source: MapMan bin assignment (PLAZA 5.0)

Genes assigned to this bin (2):
- unitig_32.g11779
- unitig_748.g8619

MapMan bin: Multi-process regulation > phosphatidylinositol and inositol phosphate system > biosynthesis > inositol phosphate kinase activities > bifunctional inositol pyrophosphate kinase and phosphatase (VIP)
Identifier: 27.5.1.5.5
Parent bin: Multi-process regulation > phosphatidylinositol and inositol phosphate system > biosynthesis > inositol phosphate kinase activities
